# Cytoskeleton organisation > microfilament network > myosin microfilament-based motor protein activities > myosin adaptor protein (MadB)

Organism: Helianthus annuus
Source: MapMan bin assignment (PLAZA 5.0)

Genes assigned to this bin (7):
- HanXRQChr01g0006551
- HanXRQChr03g0089651
- HanXRQChr05g0133291
- HanXRQChr05g0143451
- HanXRQChr09g0241851
- HanXRQChr13g0403221
- HanXRQChr16g0511381

Identifier: 20.2.4.5
Parent bin: Cytoskeleton organisation > microfilament network > myosin microfilament-based motor protein activities
